# RNA processing > organelle machinery > plastidial mRNA stabilisation > ribonucleoprotein (CP33b)

Organism: Solanum tuberosum
Source: MapMan bin assignment (PLAZA 5.0)

Genes assigned to this bin (1):
- LOC102600274 (28 kDa ribonucleoprotein, chloroplastic)

Identifier: 16.11.2.4
Parent bin: RNA processing > organelle machinery > plastidial mRNA stabilisation
